1,4-dihydroxy-2-naphthoate biosynthesis in Phocaeicola coprocola

Class: Quinol/quinone metabolism. Proteins placed by automatic annotation (unreviewed entries).

Sub-pathway: 1,4-dihydroxy-2-naphthoate from chorismate
Step 2 of 7: 2-succinyl-5-enolpyruvyl-6-hydroxy-3-cyclohexene-1-carboxylic-acid synthase (EC 2.2.1.9). Genes: menD (DWY20_09335, A0A412GK83)
  isochorismate + 2-oxoglutarate + H(+) = 5-enolpyruvoyl-6-hydroxy-2-succinyl-cyclohex-3-ene-1-carboxylate + CO2 [RHEA:25593]
Step 6 of 7: 1,4-dihydroxy-2-naphthoyl-CoA synthase (EC 4.1.3.36). Genes: menB (DWY20_09330, A0A412GK76)
  2-succinylbenzoyl-CoA + H(+) = 1,4-dihydroxy-2-naphthoyl-CoA + H2O [RHEA:26562]
